Organism: Methylobacter S3L5C, genome GCF_022788635.1 (Gammaproteobacteria); 15 of 20 orthologous groups of one pathway present.

- PurF, Glutamine phosphoribosylpyrophosphate amidotransferase (COG0034; EC 2.4.2.14): KKZ03_RS00345 (WP_243219150.1, 499 aa)
- PurD, Phosphoribosylamine-glycine ligase (COG0151; EC 6.3.4.13): KKZ03_RS01710 (WP_243219686.1, 425 aa)
- PurT, Formate-dependent phosphoribosylglycinamide formyltransferase (COG0027; EC 2.1.2.-): KKZ03_RS19350 (WP_243218384.1, 400 aa)
- PurL1, Phosphoribosylformylglycinamidine (FGAM) synthase, synthetase domain (COG0046; EC 6.3.5.3): KKZ03_RS15960 (WP_243217787.1, 1295 aa)
- PurL2, Phosphoribosylformylglycinamidine (FGAM) synthase, glutamine amidotransferase domain (COG0047; EC 6.3.5.3): KKZ03_RS15960 (WP_243217787.1, 1295 aa)
- PurM, Phosphoribosylaminoimidazole (AIR) synthetase (COG0150; EC 6.3.3.1): KKZ03_RS04160 (WP_243220246.1, 351 aa)
- PurK, Phosphoribosylaminoimidazole carboxylase (NCAIR synthetase) (COG0026; EC 6.3.4.18): KKZ03_RS04465 (WP_243220343.1, 364 aa)
- PurE, Phosphoribosylcarboxyaminoimidazole (NCAIR) mutase (COG0041; EC 5.4.99.18): KKZ03_RS04470 (WP_243220345.1, 165 aa)
- PurC, Phosphoribosylaminoimidazole-succinocarboxamide (SAICAR) synthase (COG0152; EC 6.3.2.6): KKZ03_RS04585 (WP_243220369.1, 300 aa)
- PurB, Adenylosuccinate lyase (COG0015; EC 4.3.2.2): KKZ03_RS00725 (WP_243219320.1, 454 aa)
- PurH, Phosphoribosylaminoimidazolecarboxamide formyltransferase (AICAR transformylase) (COG0138; EC 2.1.2.3): KKZ03_RS01705 (WP_243219685.1, 519 aa)
- PurA, Adenylosuccinate synthase (COG0104; EC 6.3.4.4): KKZ03_RS11180 (WP_243221606.1, 432 aa)
- GuaB, IMP dehydrogenase/GMP reductase (COG0516; EC 1.1.1.205): KKZ03_RS07940 (WP_243220975.1, 488 aa)
- GuaA1, GMP synthase, glutamine amidotransferase domain (COG0518; EC 6.3.5.2): KKZ03_RS07945 (WP_243220976.1, 528 aa)
- GuaA2, GMP synthase, PP-ATPase domain/subunit (COG0519; EC 6.3.5.2): KKZ03_RS07945 (WP_243220976.1, 528 aa)
Not found in this genome: PurN (COG0299), PurU (COG0788), PurS (COG1828), PurP (COG1759), PurO (COG3363)

Pathway or system: Purine biosynthesis.
